DUMP biosynthesis in Nocardia coubleae

Class: Pyrimidine metabolism. Proteins placed by automatic annotation (unreviewed entries).

Sub-pathway: dUMP from dCTP
Step 1 of 1: dCTP deaminase (dUMP-forming) (EC 3.5.4.30). Genes: dcd (HGA10_09490, A0A846W305)
  dCTP + 2 H2O = dUMP + NH4(+) + diphosphate [RHEA:19205]

Sub-pathway: dUMP from dCTP (dUTP route)
Step 2 of 2: dUTP diphosphatase (EC 3.6.1.23). Genes: dut (HGA10_20230, A0A846W8C4)
  dUTP + H2O = dUMP + diphosphate + H(+) [RHEA:10248]
